MapMan bin: Protein biosynthesis > ribosome biogenesis > large ribosomal subunit (LSU) > LSU processome > pre-60S ribosomal subunit nuclear assembly > PES-BOP1-WDR12 (PeBoW) complex > component BOP1
Species: Solanum lycopersicum
Database: MapMan bin assignment (MapMan store resource 539)
Identifier: 17.1.2.2.1.10.2
Parent bin: Protein biosynthesis > ribosome biogenesis > large ribosomal subunit (LSU) > LSU processome > pre-60S ribosomal subunit nuclear assembly > PES-BOP1-WDR12 (PeBoW) complex

Genes assigned to this bin (1):
- Solyc01g103720
